Pathway: Carbon fixation pathways in prokaryotes - Rahnella victoriana
KEGG pathway rvc00720
Organism: Rahnella victoriana (Prokaryotes > Bacteria > Enterobacteria > Rahnella)
Genes are placed on KEGG's reference pathway by orthology. The organism may not use every step.
Class: Metabolism > Energy metabolism

Carbon fixation is an important pathway for autotrophs living in various environments. Plants and cyanobacteria fix CO2 as organic compounds using solar energy mainly by the reductive pentose phosphate cycle (also called Calvin cycle, Calvin-Benson cycle, or Calvin-Benson-Bassham cycle). There are, at least, five additional carbon fixation pathways known to exist in autotrophic bacteria and archaea, which differ in reducing compounds, energy source, and oxygen sensitivity of enzymes. (i) The reductive citric acid cycle (Arnon-Buchanan cycle) is found in microaerophiles and anaerobes, such as green sulfur bacteria. In one complete turn of this cycle, four molecules of CO2 are fixed by the enzymes that are sensitive to oxygen, resulting in the production of one molecule of oxaloacetate, which is itself an intermediate of the cycle. (ii) The reductive acetyl-CoA pathway (Wood-Ljungdahl pathway) is found in strictly anaerobic bacteria and archaea (Proteobacteria, Planctomycetes, Spirochaetes, and Euryarchaeota), some of which are methane-forming. A bifunctional enzyme, carbon monoxide dehydrogenase/acetyl-CoA synthase, catalyzes the reactions from CO2 to CO and from CO2 to a methyl group, and then to generate acetyl-CoA. (iii) The 3-hydroxypropionate bicycle is found in some green non-sulphur bacteria of the family Chloroflexaceae. In one complete turn of this bicycle, three molecules of bicarbonate are converted into one molecule of pyruvate. In addition, this bicycle provides the secondary benefit of useful intermediates for biosynthesis: acetyl-CoA, glyoxylate, and succinyl-CoA. (iv) The hydroxypropionate-hydroxybutyrate cycle is found in aerobic Crenarchaeota, Acidianus, Metallosphaera, and Sulfolobales. Some of the intermediates and the carboxylation reactions are the same as in the 3-hydroxypropionate bicycle. One complete turn of this cycle generates two molecules of acetyl-CoA, one of which is reutilized in the the cycle and the other is removed for cell material biosynthesis. (v) The dicarboxylate-hydroxybutyrate cycle was named after its intermediates: succinate (a kind of dicarboxylate) and hydroxybutyrate. This cycle has been found only in Ignicoccus hospitals, a strictly anaerobic hyperthermophilic archaea. Recent genome study suggests that this cycle may exist in Desulfurococcales (to which Ignicoccus belongs) and Thermoproteales (a taxon close to the origin of archaea). The first half of the cycle, from acetyl-CoA to succinate-CoA, corresponds to the reductive citric acid cycle and the latter half of the cycle, from succinate-CoA to two molecules of acetyl-CoA, corresponds to the hydroxypropionate-hydroxybutyrate cycle.

Phosphate acetyltransferase-acetate kinase pathway, acetyl-CoA => acetate (module M00579, complete in this genome)
1. Acetyl-CoA <=> Acetyl phosphate. Acetyl-CoA + Orthophosphate <=> CoA + Acetyl phosphate (R00230, EC 2.3.1.8). Catalysed by phosphate acetyltransferase: pta (J9880_14080).
2. Acetyl phosphate <=> Acetate. ATP + Acetate <=> ADP + Acetyl phosphate (R00315, EC 2.7.2.1). Catalysed by acetate kinase: ackA (J9880_14085), tdcD (J9880_23710).

Reductive citrate cycle (Arnon-Buchanan cycle) (module M00173, partly present)
1. Acetyl-CoA => Pyruvate. 2 Reduced ferredoxin + Acetyl-CoA + CO2 + 2 H+ <=> 2 Oxidized ferredoxin + Pyruvate + CoA (R01196, EC 1.2.7.1). Catalysed by pyruvate-ferredoxin/flavodoxin oxidoreductase: nifJ (J9880_19075). Alternatively: Pyruvate + CoA + Oxidized flavodoxin <=> Acetyl-CoA + CO2 + Reduced flavodoxin (R10866, EC 1.2.8.1). Catalysed by pyruvate-ferredoxin/flavodoxin oxidoreductase: nifJ.
2. Pyruvate => Phosphoenolpyruvate. ATP + Pyruvate + H2O <=> AMP + Phosphoenolpyruvate + Orthophosphate (R00199, EC 2.7.9.2). Catalysed by pyruvate, water dikinase: ppsA (J9880_20900).
3. Phosphoenolpyruvate => Oxaloacetate. Orthophosphate + Oxaloacetate <=> H2O + Phosphoenolpyruvate + CO2 (R00345, EC 4.1.1.31). Catalysed by phosphoenolpyruvate carboxylase: ppc (J9880_07075).
4. Oxaloacetate => (S)-Malate. (S)-Malate + NAD+ <=> Oxaloacetate + NADH + H+ (R00342, EC 1.1.1.37). Catalysed by malate dehydrogenase: mdh (J9880_10090).
5. (S)-Malate <=> Fumarate. (S)-Malate <=> Fumarate + H2O (R01082, EC 4.2.1.2). Catalysed by fumarate hydratase, class I: J9880_21845; fumarate hydratase, class II: fumC (J9880_18300); fumarate hydratase E: J9880_07930.
6. Fumarate <=> Succinate. Quinone + Succinate <=> Hydroquinone + Fumarate (R02164, EC 1.3.5.1). Catalysed by succinate dehydrogenase flavoprotein subunit: sdhA (J9880_01430); succinate dehydrogenase iron-sulfur subunit: J9880_01425; succinate dehydrogenase cytochrome b subunit: sdhC (J9880_01440); succinate dehydrogenase membrane anchor subunit: sdhD (J9880_01435); succinate dehydrogenase flavoprotein subunit: frdA (J9880_09830); succinate dehydrogenase iron-sulfur subunit: J9880_09825; succinate dehydrogenase subunit C: frdC (J9880_09820); succinate dehydrogenase subunit D: frdD (J9880_09815). Alternatively: Succinate + NAD+ <=> Fumarate + NADH + H+ (R00402, EC 1.3.1.6). Catalysed by fumarate reductase (NADH): J9880_18755, J9880_21855.
7. Succinate => Succinyl-CoA. ATP + Succinate + CoA <=> ADP + Orthophosphate + Succinyl-CoA (R00405, EC 6.2.1.5). Catalysed by succinyl-CoA synthetase alpha subunit: sucD (J9880_01405); succinyl-CoA synthetase beta subunit: sucC (J9880_01410).
8. Succinyl-CoA => 2-Oxoglutarate. Reaction R01197. No gene is listed for this step.
9. 2-Oxoglutarate => Isocitrate. Isocitrate + NADP+ <=> 2-Oxoglutarate + CO2 + NADPH + H+ (R00267, EC 1.1.1.42). Catalysed by isocitrate dehydrogenase: icd (J9880_00420).
10. Isocitrate => cis-Aconitate. Isocitrate <=> cis-Aconitate + H2O (R01900, EC 4.2.1.3). Catalysed by aconitate hydratase 2 / 2-methylisocitrate dehydratase: acnB (J9880_04010); aconitate hydratase A / 2-methylisocitrate dehydratase: acnA (J9880_19990).
11. cis-Aconitate => Citrate. Citrate <=> cis-Aconitate + H2O (R01325, EC 4.2.1.3). Catalysed by aconitate hydratase 2 / 2-methylisocitrate dehydratase: acnB; aconitate hydratase A / 2-methylisocitrate dehydratase: acnA.
12. Citrate => (3S)-Citryl-CoA. Reaction R01322. No gene is listed for this step.
13. (3S)-Citryl-CoA => Oxaloacetate + Acetyl-CoA. Reaction R00354. No gene is listed for this step.

Further reactions
- Acetyl-CoA => Malonyl-CoA. ATP + Acetyl-CoA + HCO3- <=> ADP + Orthophosphate + Malonyl-CoA (R00742, EC 6.4.1.2). Catalysed by acetyl-CoA carboxylase, biotin carboxylase subunit: accC (J9880_05565); acetyl-CoA carboxylase carboxyl transferase subunit alpha: accA (J9880_12025); acetyl-CoA carboxylase carboxyl transferase subunit beta: accD (J9880_13975); acetyl-CoA carboxylase biotin carboxyl carrier protein: accB (J9880_05560).
- CO2 => Formate. CO2 + Hydrogen <=> Formate (R12754, EC 1.17.98.5). Catalysed by formate dehydrogenase (hydrogenase) / hydrogen-dependent carbon dioxide reductase: fdhF (J9880_13600).
- 10-Formyltetrahydrofolate => 5,10-Methenyltetrahydrofolate. 5,10-Methenyltetrahydrofolate + H2O <=> 10-Formyltetrahydrofolate + H+ (R01655, EC 3.5.4.9). Catalysed by methylenetetrahydrofolate dehydrogenase (NADP+) / methenyltetrahydrofolate cyclohydrolase: folD (J9880_01970).
- 5,10-Methenyltetrahydrofolate => 5,10-Methylenetetrahydrofolate. 5,10-Methylenetetrahydrofolate + NADP+ <=> 5,10-Methenyltetrahydrofolate + NADPH (R01220, EC 1.5.1.5). Catalysed by methylenetetrahydrofolate dehydrogenase (NADP+) / methenyltetrahydrofolate cyclohydrolase: folD.
- 5,10-Methylenetetrahydrofolate => 5-Methyltetrahydrofolate. 5-Methyltetrahydrofolate + NAD+ <=> 5,10-Methylenetetrahydrofolate + NADH + H+ (R07168, EC 1.5.1.54). Catalysed by methylenetetrahydrofolate reductase (NADH): metF (J9880_07080).
- Acetate => Acetyl-CoA. ATP + Acetate + CoA <=> AMP + Diphosphate + Acetyl-CoA (R00235, EC 6.2.1.1). Catalysed by acetyl-CoA synthetase: acs (J9880_09665).

Modules complete in this genome
- Phosphate acetyltransferase-acetate kinase pathway, acetyl-CoA => acetate (M00579)
